UMP biosynthesis via de novo pathway in Faecalibacillus intestinalis

Class: Pyrimidine metabolism. Proteins placed by automatic annotation (unreviewed entries).

Sub-pathway: (S)-dihydroorotate from bicarbonate
Step 1 of 3: carbamoyl-phosphate synthase (glutamine-hydrolyzing) (EC 6.3.5.5); glutaminase (EC 3.5.1.2). Genes: carA (C7U54_06625, A0A2T3G213)
  hydrogencarbonate + L-glutamine + 2 ATP + H2O = carbamoyl phosphate + L-glutamate + 2 ADP + phosphate + 2 H(+) [RHEA:18633]
  L-glutamine + H2O = L-glutamate + NH4(+) [RHEA:15889]
Step 1 of 3: carbamoyl-phosphate synthase (glutamine-hydrolyzing) (EC 6.3.5.5); carbamoyl-phosphate synthase (ammonia) (EC 6.3.4.16). Genes: carB (C7U54_06620, A0A2T3G1R5), C7U54_06670 (A0A2T3G1S9)
  hydrogencarbonate + L-glutamine + 2 ATP + H2O = carbamoyl phosphate + L-glutamate + 2 ADP + phosphate + 2 H(+) [RHEA:18633]
  hydrogencarbonate + NH4(+) + 2 ATP = carbamoyl phosphate + 2 ADP + phosphate + 2 H(+) [RHEA:18029]
Step 2 of 3: aspartate carbamoyltransferase (EC 2.1.3.2). Genes: pyrB (C7U54_13900, A0A2T3FK50)
  carbamoyl phosphate + L-aspartate = N-carbamoyl-L-aspartate + phosphate + H(+) [RHEA:20013]

Sub-pathway: orotate from (S)-dihydroorotate (NAD(+) route)
Step 1 of 1: dihydroorotate dehydrogenase (NAD(+)) (EC 1.3.1.14). Genes: pyrD (C7U54_00910, A0A2T3G733)
  (S)-dihydroorotate + NAD(+) = orotate + NADH + H(+) [RHEA:13513]
  (S)-dihydroorotate + A = orotate + AH2 [RHEA:18073]

Sub-pathway: UMP from orotate
Step 1 of 2: orotate phosphoribosyltransferase (EC 2.4.2.10). Genes: pyrE (C7U54_03115, A0A2T3G550)
  orotidine 5'-phosphate + diphosphate = orotate + 5-phospho-alpha-D-ribose 1-diphosphate [RHEA:10380]
Step 2 of 2: orotidine-5'-phosphate decarboxylase (EC 4.1.1.23). Genes: pyrF (C7U54_03110, A0A2T3G554)
  orotidine 5'-phosphate + H(+) = UMP + CO2 [RHEA:11596]

Not placed at a step:
Other members. Genes: pyrK (C7U54_00905, A0A2T3G728)
